Organism: Streptomyces xiamenensis. Proteins placed by automatic annotation (unreviewed entries).

Sub-pathway: 1-deoxy-D-xylulose 5-phosphate from D-glyceraldehyde 3-phosphate and pyruvate
Step 1 of 1: 1-deoxy-D-xylulose-5-phosphate synthase (EC 2.2.1.7). Genes: dxs (SXIM_46470, A0A0F7CQ97), dxs (SXIM_06200, A0A0F7FQ92)
  D-glyceraldehyde 3-phosphate + pyruvate + H(+) = 1-deoxy-D-xylulose 5-phosphate + CO2 [RHEA:12605]

Pathway: 1-deoxy-D-xylulose 5-phosphate biosynthesis (metabolic intermediate biosynthesis) in Streptomyces xiamenensis.
